One subsystem of EMBL GEMs Prolixibacter bellariivorans ATCC BAA 1284, a genome-scale metabolic model of Prolixibacter bellariivorans ATCC BAA 1284: 4 reactions and 2 genes.
The model file names no subsystems; reactions are grouped by the subsystem or pathway that their identifiers have in BiGG, VMH, KEGG or MetaCyc, so a group may be only a fragment of its pathway.

1. Fatty acid biosynthesis (n-C20:0)
   3 H+ + Malonyl-[acyl-carrier protein] + 2 NADPH + Octadecanoyl-ACP (n-C18:0ACP) => Acyl carrier protein + CO2 + H2O + 2 NADP+ + Eicosanoyl-ACP (n-C20:0)  (cytosol)

2. B-ketoacyl synthetase (octadecanoate), EC 2.3.1.41
   Acetyl-CoA + 23 H+ + 8 Malonyl-CoA + 16 NADPH => 8 CO2 + 9 CoA + 7 H2O + 16 NADP+ + Octadecanoate (n-C18:0)  (cytosol)
   Genes: WP_025863468.1 and WP_027586120.1

3. B-ketoacyl synthetase (n-C18:1)
   Acetyl-CoA + 22 H+ + 8 Malonyl-CoA + 15 NADPH => 8 CO2 + 9 CoA + 7 H2O + 15 NADP+ + Octadecenoate (n-C18:1)  (cytosol)
   Genes: WP_025863468.1 and WP_027586120.1

4. B-ketoacyl synthetase (n-C16:1)
   Acetyl-CoA + 19 H+ + 7 Malonyl-CoA + 13 NADPH => 7 CO2 + 8 CoA + 6 H2O + Hexadecenoate (n-C16:1) + 13 NADP+  (cytosol)
   Genes: WP_025863468.1 and WP_027586120.1

Subsystem: Fatty acid synthesis